D-ribose degradation in Lucilia cuprina

Class: Carbohydrate metabolism. Proteins placed by automatic annotation (unreviewed entries).

Sub-pathway: D-ribose 5-phosphate from beta-D-ribopyranose
Step 2 of 2: ribokinase (EC 2.7.1.15). Genes: FF38_10937 (A0A0L0C667), FF38_08462 (A0A0L0CQA6)
  D-ribose + ATP = D-ribose 5-phosphate + ADP + H(+) [RHEA:13697]
